Organism: Chara braunii
Source: MapMan bin assignment (PLAZA 5.0)

Genes assigned to this bin (2):
- CBR_g48653
- CBR_g50435

MapMan bin: Lipid metabolism > sphingolipid biosynthesis > ceramide synthase (LOH)
Identifier: 5.4.6
Parent bin: Lipid metabolism > sphingolipid biosynthesis
